Polypeptide chain elongation in Iodobacter fluviatilis

Class: Protein biosynthesis. Proteins placed by automatic annotation (unreviewed entries).

Other members. Genes: efp (C1H71_11585, A0A7G3GFU2)
